Pyrimidine metabolism - Halomonas huangheensis
KEGG pathway hhu00240
Organism: Halomonas huangheensis (Prokaryotes > Bacteria > other Gammaproteobacteria > Halomonas)
Derived from the reference map by orthology, which does not show that the pathway is active here.
Class: Metabolism > Nucleotide metabolism

## Pyrimidine deoxyribonucleotide biosynthesis, UDP => dTTP (module M00938, complete in this genome)
1. UDP => dUDP. dUDP + Thioredoxin disulfide + H2O <=> Thioredoxin + UDP (R02018, EC 1.17.4.1). Catalysed by ribonucleoside-diphosphate reductase alpha chain: AR456_19590, AR456_16860; ribonucleoside-diphosphate reductase beta chain: AR456_16865.
2. dUDP <=> dUTP. ATP + dUDP <=> ADP + dUTP (R02331, EC 2.7.4.6). Catalysed by nucleoside-diphosphate kinase: AR456_16330.
3. dUTP => dUMP. dUTP + H2O <=> dUMP + Diphosphate (R02100, EC 3.6.1.23). Catalysed by dUTP diphosphatase: AR456_02625.
4. dUMP => dTMP. dUMP + 5,10-Methylenetetrahydrofolate <=> Dihydrofolate + dTMP (R02101, EC 2.1.1.45). Catalysed by thymidylate synthase: AR456_04890.
5. dTMP => dTDP. ATP + dTMP <=> ADP + dTDP (R02094, EC 2.7.4.9). Catalysed by dTMP kinase: AR456_07685.
6. dTDP <=> dTTP. ATP + dTDP <=> ADP + dTTP (R02093, EC 2.7.4.6). Catalysed by nucleoside-diphosphate kinase: AR456_16330.

## Pyrimidine ribonucleotide biosynthesis, UMP => UDP/UTP,CDP/CTP (module M00052, complete in this genome)
1. UMP <=> UDP. ATP + UMP <=> ADP + UDP (R00158, EC 2.7.4.22). Catalysed by uridylate kinase: AR456_02790.
2. UDP <=> UTP. ATP + UDP <=> ADP + UTP (R00156, EC 2.7.4.6). Catalysed by nucleoside-diphosphate kinase: AR456_16330.
3. UTP => CTP. ATP + UTP + Ammonia <=> ADP + Orthophosphate + CTP (R00571, EC 6.3.4.2). Catalysed by CTP synthase: pyrG (AR456_03185). Alternatively: ATP + UTP + L-Glutamine + H2O <=> ADP + Orthophosphate + CTP + L-Glutamate (R00573, EC 6.3.4.2). Catalysed by CTP synthase: pyrG.
4. CTP <=> CDP. ATP + CDP <=> ADP + CTP (R00570, EC 2.7.4.6). Catalysed by nucleoside-diphosphate kinase: AR456_16330.

## Deoxyribonucleotide biosynthesis, ADP/GDP/CDP/UDP => dATP/dGTP/dCTP/dUTP (module M00053, complete in this genome)
1. ADP => dADP. dADP + Thioredoxin disulfide + H2O <=> Thioredoxin + ADP (R02017, EC 1.17.4.1). Catalysed by ribonucleoside-diphosphate reductase alpha chain: AR456_19590, AR456_16860; ribonucleoside-diphosphate reductase beta chain: AR456_16865.
2. dADP => dATP. ATP + dADP <=> ADP + dATP (R01137, EC 2.7.4.6). Catalysed by nucleoside-diphosphate kinase: AR456_16330.
3. New starting compound: GDP => dGDP. dGDP + Thioredoxin disulfide + H2O <=> GDP + Thioredoxin (R02019, EC 1.17.4.1). Catalysed by ribonucleoside-diphosphate reductase alpha chain: AR456_19590, AR456_16860; ribonucleoside-diphosphate reductase beta chain: AR456_16865.
4. dGDP => dGTP. ATP + dGDP <=> ADP + dGTP (R01857, EC 2.7.4.6). Catalysed by nucleoside-diphosphate kinase: AR456_16330.
5. New starting compound: CDP => dCDP. dCDP + Thioredoxin disulfide + H2O <=> Thioredoxin + CDP (R02024, EC 1.17.4.1). Catalysed by ribonucleoside-diphosphate reductase alpha chain: AR456_19590, AR456_16860; ribonucleoside-diphosphate reductase beta chain: AR456_16865.
6. dCDP <=> dCTP. ATP + dCDP <=> ADP + dCTP (R02326, EC 2.7.4.6). Catalysed by nucleoside-diphosphate kinase: AR456_16330.
7. New starting compound: UDP => dUDP. Reaction R02018 (AR456_19590, AR456_16860, AR456_16865), as in step 1 of module M00938.
8. dUDP <=> dUTP. Reaction R02331 (AR456_16330), as in step 2 of module M00938.

## De novo pyrimidine biosynthesis, glutamine (+ PRPP) => UMP (module M00051, partly present)
1. L-Glutamine => Carbamoyl phosphate. 2 ATP + L-Glutamine + HCO3- + H2O <=> 2 ADP + Orthophosphate + L-Glutamate + Carbamoyl phosphate (R00575, EC 6.3.5.5). Catalysed by carbamoyl-phosphate synthase large subunit: carB (AR456_01210), AR456_16650; carbamoyl-phosphate synthase small subunit: AR456_01205.
2. Carbamoyl phosphate => N-Carbamoyl-L-aspartate. Carbamoyl phosphate + L-Aspartate <=> Orthophosphate + N-Carbamoyl-L-aspartate (R01397, EC 2.1.3.2). Catalysed by aspartate carbamoyltransferase catalytic subunit: AR456_00395.
3. N-Carbamoyl-L-aspartate <=> (S)-Dihydroorotate. (S)-Dihydroorotate + H2O <=> N-Carbamoyl-L-aspartate (R01993, EC 3.5.2.3). Catalysed by dihydroorotase: AR456_11265.
4. (S)-Dihydroorotate <=> Orotate. (S)-Dihydroorotate + Quinone <=> Orotate + Hydroquinone (R01868, EC 1.3.5.2). Catalysed by dihydroorotate dehydrogenase: AR456_06075.
5. Orotate + 5-Phospho-alpha-D-ribose 1-diphosphate <=> Orotidine 5'-phosphate. Orotidine 5'-phosphate + Diphosphate <=> Orotate + 5-Phospho-alpha-D-ribose 1-diphosphate (R01870, EC 2.4.2.10). Catalysed by orotate phosphoribosyltransferase: AR456_20270.
6. Orotidine 5'-phosphate => UMP. Orotidine 5'-phosphate <=> UMP + CO2 (R00965, EC 4.1.1.23). Catalysed by orotidine-5'-phosphate decarboxylase: AR456_11535.

## Pyrimidine degradation, uracil => beta-alanine, thymine => 3-aminoisobutanoate (module M00046, partly present)
1. Uracil <=> 5,6-Dihydrouracil. Reaction R00978 or R00977. No gene is listed for this step.
2. 5,6-Dihydrouracil <=> 3-Ureidopropionate. 5,6-Dihydrouracil + H2O <=> 3-Ureidopropionate (R02269, EC 3.5.2.2). Catalysed by dihydropyrimidinase: AR456_15775, AR456_00625.
3. 3-Ureidopropionate => beta-Alanine. 3-Ureidopropionate + H2O <=> beta-Alanine + CO2 + Ammonia (R00905, EC 3.5.1.6). Catalysed by beta-ureidopropionase / N-carbamoyl-L-amino-acid hydrolase: AR456_14490, AR456_10770, AR456_17060.
4. New starting compound: Thymine <=> (R)-5,6-Dihydrothymine. Reaction R01415 or R11026. No gene is listed for this step.
5. (R)-5,6-Dihydrothymine <=> (R)-3-Ureidoisobutyrate. (R)-5,6-Dihydrothymine + H2O <=> (R)-3-Ureidoisobutyrate (R03055, EC 3.5.2.2). Catalysed by dihydropyrimidinase: AR456_15775, AR456_00625.
6. (R)-3-Ureidoisobutyrate => (R)-3-Amino-2-methylpropanoate. (R)-3-Ureidoisobutyrate + H2O <=> (R)-3-Amino-2-methylpropanoate + CO2 + Ammonia (R04666, EC 3.5.1.6). Catalysed by beta-ureidopropionase / N-carbamoyl-L-amino-acid hydrolase: AR456_14490, AR456_10770, AR456_17060.

## Further reactions
* Uracil => UMP. UMP + Diphosphate <=> Uracil + 5-Phospho-alpha-D-ribose 1-diphosphate (R00966, EC 2.4.2.9). Catalysed by uracil phosphoribosyltransferase: upp (AR456_08670).
* UMP => Uridine. UMP + H2O <=> Uridine + Orthophosphate (R00963, EC 3.1.3.5). Catalysed by 5'-nucleotidase: AR456_15985; 5'/3'-nucleotidase: AR456_04565.
* UMP => Uracil. UMP + H2O <=> Uracil + D-Ribose 5-phosphate (R12955, EC 3.2.2.10). Catalysed by pyrimidine/purine-5'-nucleotide nucleosidase: AR456_10570.
* dUMP => dUDP. ATP + dUMP <=> ADP + dUDP (R02098, EC 2.7.4.9). Catalysed by dTMP kinase: AR456_07685.
* dUMP => Deoxyuridine. dUMP + H2O <=> Deoxyuridine + Orthophosphate (R02102, EC 3.1.3.5, 3.1.3.89). Catalysed by 5'-nucleotidase: AR456_15985; 5'/3'-nucleotidase: AR456_04565; 5'-nucleotidase: AR456_18985.
* Deoxyuridine <=> Uracil. Deoxyuridine + Orthophosphate <=> Uracil + 2-Deoxy-D-ribose 1-phosphate (R02484, EC 2.4.2.4). Catalysed by thymidine phosphorylase: AR456_13685.
* dTMP => Thymidine. dTMP + H2O <=> Thymidine + Orthophosphate (R01569, EC 3.1.3.5, 3.1.3.89). Catalysed by 5'-nucleotidase: AR456_15985; 5'/3'-nucleotidase: AR456_04565; 5'-nucleotidase: AR456_18985.
* dTMP => Thymine. dTMP + H2O <=> Thymine + 2-Deoxy-D-ribose 1-phosphate (R12956, EC 3.2.2.10). Catalysed by pyrimidine/purine-5'-nucleotide nucleosidase: AR456_10570.
* Thymidine <=> Thymine + 2-Deoxy-D-ribose 1-phosphate. Thymidine + Orthophosphate <=> Thymine + 2-Deoxy-D-ribose 1-phosphate (R01570, EC 2.4.2.4). Catalysed by thymidine phosphorylase: AR456_13685.
* dTTP => dTMP. dTTP + H2O <=> dTMP + Diphosphate (R11323, EC 3.6.1.9, 3.6.1.-). Catalysed by nucleoside triphosphate diphosphatase: AR456_07870; nucleoside triphosphate pyrophosphatase: AR456_12070.
* UTP => UMP. UTP + H2O <=> UMP + Diphosphate (R00662, EC 3.6.1.9, 3.6.1.-). Catalysed by nucleoside triphosphate diphosphatase: AR456_07870; nucleoside triphosphate pyrophosphatase: AR456_12070.
* CTP => CMP. CTP + H2O <=> CMP + Diphosphate (R00515, EC 3.6.1.9, 3.6.1.-). Catalysed by nucleoside triphosphate diphosphatase: AR456_07870; nucleoside triphosphate pyrophosphatase: AR456_12070.
* CMP => Cytosine. CMP + H2O <=> Cytosine + D-Ribose 5-phosphate (R00510, EC 3.2.2.10). Catalysed by pyrimidine/purine-5'-nucleotide nucleosidase: AR456_10570.
* CMP => Cytidine. CMP + H2O <=> Cytidine + Orthophosphate (R00511, EC 3.1.3.5). Catalysed by 5'-nucleotidase: AR456_15985; 5'/3'-nucleotidase: AR456_04565.
* CMP <=> CDP. ATP + CMP <=> ADP + CDP (R00512, EC 2.7.4.25). Catalysed by CMP/dCMP kinase: AR456_11200.
* dCMP => Deoxycytidine. dCMP + H2O <=> Deoxycytidine + Orthophosphate (R01664, EC 3.1.3.5, 3.1.3.89). Catalysed by 5'-nucleotidase: AR456_15985; 5'/3'-nucleotidase: AR456_04565; 5'-nucleotidase: AR456_18985.
* dCMP <=> dCDP. ATP + dCMP <=> ADP + dCDP (R01665, EC 2.7.4.25). Catalysed by CMP/dCMP kinase: AR456_11200.
* 2'-Deoxy-5-hydroxymethylcytidine-5'-diphosphate => 2'-Deoxy-5-hydroxymethylcytidine-5'-triphosphate. 2'-Deoxy-5-hydroxymethylcytidine-5'-diphosphate + ATP <=> 2'-Deoxy-5-hydroxymethylcytidine-5'-triphosphate + ADP (R00139, EC 2.7.4.6). Catalysed by nucleoside-diphosphate kinase: AR456_16330.
* Deoxycytidine => Deoxyuridine. Deoxycytidine + H2O <=> Deoxyuridine + Ammonia (R02485, EC 3.5.4.5). Catalysed by cytidine deaminase: AR456_13700.
* dCTP => dUTP. dCTP + H2O <=> dUTP + Ammonia (R02325, EC 3.5.4.13). Catalysed by dCTP deaminase: dcd (AR456_08545).
* Cytidine => Uridine. Cytidine + H2O <=> Uridine + Ammonia (R01878, EC 3.5.4.5). Catalysed by cytidine deaminase: AR456_13700.
* 3'-UMP => Uridine. 3'-UMP + H2O <=> Uridine + Orthophosphate (R01877, EC 3.1.3.6). Catalysed by 5'/3'-nucleotidase: AR456_04565.
* 3'-CMP => Cytidine. 3'-CMP + H2O <=> Cytidine + Orthophosphate (R02370, EC 3.1.3.6). Catalysed by 5'/3'-nucleotidase: AR456_04565.

## Compounds on the reference map, across all species
UDP; DNA; RNA; CMP; CTP; L-Glutamine; UTP; Urea; beta-Alanine; UMP; Uracil; CDP; 5-Phospho-alpha-D-ribose 1-diphosphate; Carbamoyl phosphate; Thymine; Thymidine; 3-Oxopropanoate; dCMP; Orotate; Uridine; (S)-Dihydroorotate; dTDP; dTMP; dUMP; Cytosine; Malonate; 5,6-Dihydrouracil; N-Carbamoyl-L-aspartate; dCTP; dTTP; dUTP; Cytidine; Deoxyuridine; 2-Deoxy-D-ribose 1-phosphate; dCDP; Barbiturate; Deoxycytidine; 3',5'-Cyclic CMP; 3-Hydroxypropanoate; Orotidine 5'-phosphate; Pseudouridine 5'-phosphate; (R)-3-Amino-2-methylpropanoate; dUDP; 3'-UMP; Carbamate; Pseudouridine; Methylmalonate; 2',3'-Cyclic CMP; 2',3'-Cyclic UMP; 5-Methylcytosine; 3-Ureidopropionate; 5-Hydroxymethyldeoxycytidylate; 5-Methylbarbiturate; 3'-CMP; P1,P4-Bis(5'-uridyl) tetraphosphate; 2'-Deoxy-5-hydroxymethylcytidine-5'-diphosphate; 2'-Deoxy-5-hydroxymethylcytidine-5'-triphosphate; 3-Oxo-3-ureidopropanoate; (Z)-3-Ureidoacrylate peracid; (Z)-3-Peroxyaminoacrylate; Aminoacrylate; Ureidoacrylate; 3-Oxo-3-ureidoisobutyrate; (R)-5,6-Dihydrothymine; (R)-3-Ureidoisobutyrate; 3',5'-Cyclic UMP

## Modules complete in this genome
* Pyrimidine ribonucleotide biosynthesis, UMP => UDP/UTP,CDP/CTP (M00052)
* Deoxyribonucleotide biosynthesis, ADP/GDP/CDP/UDP => dATP/dGTP/dCTP/dUTP (M00053)
* Pyrimidine deoxyribonucleotide biosynthesis, UDP => dTTP (M00938)

## Related pathways
* Pentose phosphate pathway; Arginine biosynthesis; Alanine, aspartate and glutamate metabolism; Valine, leucine and isoleucine degradation; beta-Alanine metabolism
